Target: Stap1
Organism: Mus musculus (translated from human by orthology)
Evidence: text mining, prediction, high-throughput screens or automatic expansion of pathway diagrams; not curated as such by hand
Identifier: Q9JM90
Protein name: Signal-transducing adaptor protein 1

Text-mined or predicted regulation:
Transcription factors without a cited paper, each regulates transcription of Stap1: Bcl11a, Ctcf, Ep300, Hdac2, Jund, Nanog, Pou5f1, Rad21, Sp1, Taf7, Tbp, Tcf12, Yy1 [ENCODE-distal]; Egr1, Ets1, Spi1 [PAZAR, DoRothEA confidence D]